Amino acid metabolism > degradation > branched-chain amino acid > isovaleryl-CoA-dehydrogenase (IVDH)
Beta vulgaris, MapMan bin assignment (PLAZA 5.0)

Identifier: 4.2.7.3
Parent bin: Amino acid metabolism > degradation > branched-chain amino acid

Genes assigned to this bin (1):
- EL10Ac9g22484
